Organism: Acanthocheilonema viteae. Proteins placed by automatic annotation (unreviewed entries).

Sub-pathway: CTP from UDP
Step 2 of 2: CTP synthase (glutamine hydrolyzing) (EC 6.3.4.2). Genes: NAV_LOCUS6085 (A0A498SJS4)
  UTP + L-glutamine + ATP + H2O = CTP + L-glutamate + ADP + phosphate + 2 H(+) [RHEA:26426]

Pathway: CTP biosynthesis via de novo pathway (pyrimidine metabolism) in Acanthocheilonema viteae.
